Organism: Zea mays

Ligands in cell-cell communication lists:
- A0A3L6EH89: listed by PlantPhoneDB; from orthologs
- B6TNR1: listed by PlantPhoneDB; from orthologs
- C0PJ37: listed by PlantPhoneDB; from orthologs

Receptor: A0A1D6PZM0